Siroheme biosynthesis in Desulfobulbus oligotrophicus

Class: Porphyrin-containing compound metabolism. Proteins placed by automatic annotation (unreviewed entries).

Sub-pathway: sirohydrochlorin from precorrin-2
Step 1 of 1: precorrin-2 dehydrogenase (EC 1.3.1.76). Genes: HP555_05885 (A0A7T5VCL8)
  precorrin-2 + NAD(+) = sirohydrochlorin + NADH + 2 H(+) [RHEA:15613]

Not placed at a step:
Other members. Genes: cobA (HP555_00585, A0A7T6APK8)
